Solute transport > carrier-mediated transport > anion channel / anion:proton antiporter (CLC)
Chenopodium quinoa, MapMan bin assignment (PLAZA 5.0)

Identifier: 24.2.15
Parent bin: Solute transport > carrier-mediated transport

Genes assigned to this bin (14):
AUR62011196, AUR62016629, AUR62034781, AUR62038098, AUR62042526, LOC110683992, LOC110685133, LOC110692598, LOC110698576, LOC110701343, LOC110718372, LOC110725573, LOC110727155, LOC110736678
